# Proteasome - Ornithinimicrobium avium
KEGG pathway orn03050
Organism: Ornithinimicrobium avium (Prokaryotes > Bacteria > Actinomycetota > Ornithinimicrobium)
Derived from the reference map by orthology, which does not show that the pathway is active here.
Only part of this genome's gene assignments is listed here.
Class: Genetic Information Processing > Folding, sorting and degradation

[Genes]
- arc (DV701_02750): proteasome-associated ATPase [K13527]
